Organism: Aspergillus ruber CBS 135680. Proteins placed by automatic annotation (unreviewed entries).

Sub-pathway: S-methyl-5-thio-alpha-D-ribose 1-phosphate from S-methyl-5'-thioadenosine (phosphorylase route)
Step 1 of 1: S-methyl-5'-thioadenosine phosphorylase (EC 2.4.2.28). Genes: EURHEDRAFT_515366 (A0A017SEL0)
  S-methyl-5'-thioadenosine + phosphate = 5-(methylsulfanyl)-alpha-D-ribose 1-phosphate + adenine [RHEA:11852]

Sub-pathway: L-methionine from S-methyl-5-thio-alpha-D-ribose 1-phosphate
Step 1 of 6: S-methyl-5-thioribose-1-phosphate isomerase (EC 5.3.1.23). Genes: MRI1 (EURHEDRAFT_460260, A0A017SA54)
  5-(methylsulfanyl)-alpha-D-ribose 1-phosphate = 5-(methylsulfanyl)-D-ribulose 1-phosphate [RHEA:19989]
Step 2 of 6: methylthioribulose 1-phosphate dehydratase (EC 4.2.1.109). Genes: MDE1 (EURHEDRAFT_505905, A0A017S6V7)
  5-(methylsulfanyl)-D-ribulose 1-phosphate = 5-methylsulfanyl-2,3-dioxopentyl phosphate + H2O [RHEA:15549]
Step 5 of 6: acireductone dioxygenase (Ni(2+)-requiring) (EC 1.13.11.53); acireductone dioxygenase (Fe(2+)-requiring) (EC 1.13.11.54). Genes: ADI1 (EURHEDRAFT_381883, A0A017S0X8)
  1,2-dihydroxy-5-(methylsulfanyl)pent-1-en-3-one + O2 = 3-(methylsulfanyl)propanoate + CO + formate + 2 H(+) [RHEA:14161]
  1,2-dihydroxy-5-(methylsulfanyl)pent-1-en-3-one + O2 = 4-methylsulfanyl-2-oxobutanoate + formate + 2 H(+) [RHEA:24504]

Pathway: L-methionine biosynthesis via salvage pathway (amino-acid biosynthesis) in Aspergillus ruber CBS 135680.
